Clusters of the STRING functional association network
Organism: Pimelobacter simplex
Each line gives the genes, then the name.

kbl_1 (2-amino-3-ketobutyrate coenzyme A ligase); AIY18285.2 (Putative biotin repressor from TetR family); AIY18286.1 (Substrate-specific component BioY of biotin ECF transporter); AIY18287.1 (ATPase component BioM of energizing module of biotin ECF transporter); AIY18288.1 (Transmembrane component BioN of energizing module of biotin ECF transp); AIY18289.1 (Hypothetical protein); rpoE_9 (Putative RNA polymerase ECF-subfamily sigma factor); bioB (Biotin synthase); bioA (Adenosylmethionine-8-amino-7-oxononanoate aminotransferase); AIY18292.1 (8-amino-7-oxononanoate synthase); bioD (Dethiobiotin synthetase) -> Mixed, incl. Biotin metabolic process, and Cobalt transport protein
AIY17541.1 (Fumarate reductase/succinate dehydrogenase flavoprotein, N-terminal:FA); AIY19006.1 (Steroid delta-isomerase); AIY19094.1 (Ketosteroid isomerase); ksdD (3-ketosteroid-delta1-dehydrogenase); ksdI (Steroid delta-isomerase) -> Steroid delta-isomerase activity, and FAD dependent oxidoreductase
AIY18285.2 (Putative biotin repressor from TetR family); AIY18286.1 (Substrate-specific component BioY of biotin ECF transporter); AIY18287.1 (ATPase component BioM of energizing module of biotin ECF transporter); AIY18288.1 (Transmembrane component BioN of energizing module of biotin ECF transp); AIY18289.1 (Hypothetical protein); rpoE_9 (Putative RNA polymerase ECF-subfamily sigma factor) -> Mixed, incl. Cobalt transport protein, and Monocarboxylic acid transport
kbl_1 (2-amino-3-ketobutyrate coenzyme A ligase); bioB (Biotin synthase); bioA (Adenosylmethionine-8-amino-7-oxononanoate aminotransferase); AIY18292.1 (8-amino-7-oxononanoate synthase); bioD (Dethiobiotin synthetase) -> Biotin metabolic process
AJR18241.1 (Substrate-specific component NikM of nickel ECF transporter); AIY16766.1 (Additional substrate-specific component NikN of nickel ECF transporter); AIY16767.2 (Transmembrane component NikQ of energizing module of nickel ECF transp); AIY16768.1 (ATPase component NikO of energizing module of nickel ECF transporter); AIY16769.1 (Hypothetical protein) -> Cobalt ion transport, and Cobalt transport protein
AIY16474.2 (Hypothetical protein); AIY16475.1 (Hypothetical protein); AIY16477.1 (Hypothetical protein); AJR18174.1 (L-fuco-beta-pyranose dehydrogenase); thiE_2 (Thiamin-phosphate pyrophosphorylase); AIY16479.1 (Glycine oxidase ThiO); AIY16480.1 (Sulfur carrier protein ThiS, Opine oxidase subunit C); thiG (Thiazole biosynthesis protein ThiG); AIY16483.2 (Hydroxymethylpyrimidine phosphate kinase ThiD); thiC (Hydroxymethylpyrimidine phosphate synthase ThiC); AIY16485.1 (Hypothetical protein); rsgA (Ribosome small subunit-stimulated GTPase EngC); thiL (Thiamine-monophosphate kinase) -> Thiamine metabolism, and Toxin activity
thiE_2 (Thiamin-phosphate pyrophosphorylase); AIY16479.1 (Glycine oxidase ThiO); AIY16480.1 (Sulfur carrier protein ThiS, Opine oxidase subunit C); thiG (Thiazole biosynthesis protein ThiG); AIY16483.2 (Hydroxymethylpyrimidine phosphate kinase ThiD); thiC (Hydroxymethylpyrimidine phosphate synthase ThiC) -> Thiamine diphosphate metabolic process
AIY15765.2 (Hypothetical protein); AIY15766.1 (Hypothetical protein); AIY16063.1 (Exopolyphosphatase); AIY16488.1 (Chromosome segregation ATPase); AIY16556.1 (Glycerophosphoryl diester phosphodiesterase); AIY19781.2 (Putative membrane hemolysin III-like protein); AIY16651.1 (DUF124 domain-containing protein); AIY16653.1 (Putative membrane protein); pstC (Phosphate transport system permease protein PstC); AJR18216.1 (Phosphate transport system permease protein PstA); pstS (Putative periplasmic phosphate-binding protein PstS (Catenulisporaceae); AIY16656.1 (Hypothetical protein); AIY19782.1 (Putative integral membrane protein); AJR18217.1 (Fibronectin type III domain protein); pstB_2 (Phosphate transport ATP-binding protein PstB); AIY16725.2 (Glycerophosphoryl diester phosphodiesterase); AIY19797.2 (Universal stress protein UspA-related nucleotide-binding proteins); pepPI (Xaa-Pro aminopeptidase); AIY16790.2 (Putative integral membrane protein); AIY19798.2 (Putative ATP-binding protein); AIY17515.1 (Glycerophosphoryl diester phosphodiesterase); AIY17718.2 (GTP pyrophosphokinase, (p)ppGpp synthetase I); AJR18483.1 (5'-nucleotidase); AIY18390.1 (Polyphosphate kinase 2); AIY18605.1 (Hypothetical protein); AJR18657.1 (Alkaline phosphatase); AIY18606.1 (Hypothetical protein); phoU (Phosphate transport system regulatory protein PhoU); ppk (Polyphosphate kinase); AIY18920.1 (Phosphate transport regulator); AIY18921.1 (Putative low-affinity inorganic phosphate transporter); pstB_1 (Phosphate transport ATP-binding protein PstB); AIY18923.1 (Phosphate transport system permease protein PstA); AIY18924.1 (Phosphate transport system permease protein PstC); AIY18925.1 (Phosphate ABC transporter, periplasmic phosphate-binding protein PstS); AIY18926.1 (Hydrolase MutT1); AIY18927.1 (Hypothetical protein); AIY18966.2 (Ethanolamine ammonia-lyase heavy chain); eutC (Ethanolamine ammonia-lyase light chain); AIY18973.1 (Catalyzes the cleavage of p-aminobenzoyl-glutamate to p-aminobenzoate ); AIY18974.2 (Protein-export membrane protein SecD); AIY19176.2 (GAF domain-containing protein); AIY19177.1 (Aldehyde dehydrogenase); AIY19178.2 (Hypothetical protein); AIY19350.2 (Glycerophosphoryl diester phosphodiesterase) -> Mixed, incl. Phosphate ion transport, and Glycerophospholipid metabolism
AIY15765.2 (Hypothetical protein); AIY15766.1 (Hypothetical protein); AIY16063.1 (Exopolyphosphatase); AIY19781.2 (Putative membrane hemolysin III-like protein); AIY16651.1 (DUF124 domain-containing protein); AIY16653.1 (Putative membrane protein); pstC (Phosphate transport system permease protein PstC); AJR18216.1 (Phosphate transport system permease protein PstA); pstS (Putative periplasmic phosphate-binding protein PstS (Catenulisporaceae); AIY16656.1 (Hypothetical protein); AIY19782.1 (Putative integral membrane protein); AJR18217.1 (Fibronectin type III domain protein); pstB_2 (Phosphate transport ATP-binding protein PstB); AIY17718.2 (GTP pyrophosphokinase, (p)ppGpp synthetase I); AIY18390.1 (Polyphosphate kinase 2); AIY18605.1 (Hypothetical protein); AJR18657.1 (Alkaline phosphatase); AIY18606.1 (Hypothetical protein); phoU (Phosphate transport system regulatory protein PhoU); ppk (Polyphosphate kinase); AIY18920.1 (Phosphate transport regulator); AIY18921.1 (Putative low-affinity inorganic phosphate transporter); pstB_1 (Phosphate transport ATP-binding protein PstB); AIY18923.1 (Phosphate transport system permease protein PstA); AIY18924.1 (Phosphate transport system permease protein PstC); AIY18925.1 (Phosphate ABC transporter, periplasmic phosphate-binding protein PstS); AIY18926.1 (Hydrolase MutT1); AIY18927.1 (Hypothetical protein) -> Mixed, incl. Phosphate ion transport, and Polyphosphate kinase activity
AIY16063.1 (Exopolyphosphatase); pstC (Phosphate transport system permease protein PstC); AJR18216.1 (Phosphate transport system permease protein PstA); pstS (Putative periplasmic phosphate-binding protein PstS (Catenulisporaceae); AIY16656.1 (Hypothetical protein); AIY19782.1 (Putative integral membrane protein); AJR18217.1 (Fibronectin type III domain protein); pstB_2 (Phosphate transport ATP-binding protein PstB); AIY17718.2 (GTP pyrophosphokinase, (p)ppGpp synthetase I); AIY18390.1 (Polyphosphate kinase 2); phoU (Phosphate transport system regulatory protein PhoU); ppk (Polyphosphate kinase); AIY18920.1 (Phosphate transport regulator); AIY18921.1 (Putative low-affinity inorganic phosphate transporter); pstB_1 (Phosphate transport ATP-binding protein PstB); AIY18923.1 (Phosphate transport system permease protein PstA); AIY18924.1 (Phosphate transport system permease protein PstC); AIY18925.1 (Phosphate ABC transporter, periplasmic phosphate-binding protein PstS); AIY18926.1 (Hydrolase MutT1); AIY18927.1 (Hypothetical protein) -> Phosphate ion transport, and Polyphosphate kinase activity
pstC (Phosphate transport system permease protein PstC); AJR18216.1 (Phosphate transport system permease protein PstA); pstS (Putative periplasmic phosphate-binding protein PstS (Catenulisporaceae); AIY16656.1 (Hypothetical protein); AIY19782.1 (Putative integral membrane protein); AJR18217.1 (Fibronectin type III domain protein); pstB_2 (Phosphate transport ATP-binding protein PstB); phoU (Phosphate transport system regulatory protein PhoU); pstB_1 (Phosphate transport ATP-binding protein PstB); AIY18923.1 (Phosphate transport system permease protein PstA); AIY18924.1 (Phosphate transport system permease protein PstC); AIY18925.1 (Phosphate ABC transporter, periplasmic phosphate-binding protein PstS); AIY18926.1 (Hydrolase MutT1); AIY18927.1 (Hypothetical protein) -> Phosphate ion transport, and Sortase E
pstC (Phosphate transport system permease protein PstC); AJR18216.1 (Phosphate transport system permease protein PstA); pstS (Putative periplasmic phosphate-binding protein PstS (Catenulisporaceae); pstB_2 (Phosphate transport ATP-binding protein PstB); pstB_1 (Phosphate transport ATP-binding protein PstB); AIY18923.1 (Phosphate transport system permease protein PstA); AIY18924.1 (Phosphate transport system permease protein PstC); AIY18925.1 (Phosphate ABC transporter, periplasmic phosphate-binding protein PstS) -> Phosphate ion transmembrane transport, and Phosphate ABC transporter, permease protein PstC
AIY16063.1 (Exopolyphosphatase); AIY17718.2 (GTP pyrophosphokinase, (p)ppGpp synthetase I); AIY18390.1 (Polyphosphate kinase 2); ppk (Polyphosphate kinase); AIY18920.1 (Phosphate transport regulator); AIY18921.1 (Putative low-affinity inorganic phosphate transporter) -> Mixed, incl. Polyphosphate kinase activity, and TGS-like
AIY15765.2 (Hypothetical protein); AIY15766.1 (Hypothetical protein); AIY18605.1 (Hypothetical protein); AJR18657.1 (Alkaline phosphatase); AIY18606.1 (Hypothetical protein) -> Mixed, incl. Alkaline-phosphatase-like, core domain superfamily, and Alpha/beta hydrolase family
AIY16488.1 (Chromosome segregation ATPase); AIY16556.1 (Glycerophosphoryl diester phosphodiesterase); AIY16725.2 (Glycerophosphoryl diester phosphodiesterase); AIY19797.2 (Universal stress protein UspA-related nucleotide-binding proteins); pepPI (Xaa-Pro aminopeptidase); AIY16790.2 (Putative integral membrane protein); AIY19798.2 (Putative ATP-binding protein); AIY17515.1 (Glycerophosphoryl diester phosphodiesterase); AJR18483.1 (5'-nucleotidase); AIY18966.2 (Ethanolamine ammonia-lyase heavy chain); eutC (Ethanolamine ammonia-lyase light chain); AIY18973.1 (Catalyzes the cleavage of p-aminobenzoyl-glutamate to p-aminobenzoate ); AIY18974.2 (Protein-export membrane protein SecD); AIY19176.2 (GAF domain-containing protein); AIY19177.1 (Aldehyde dehydrogenase); AIY19178.2 (Hypothetical protein); AIY19350.2 (Glycerophosphoryl diester phosphodiesterase) -> Mixed, incl. Glycerophosphodiester phosphodiesterase domain, and Ethanolamine ammonia-lyase complex
AIY16556.1 (Glycerophosphoryl diester phosphodiesterase); AIY16725.2 (Glycerophosphoryl diester phosphodiesterase); AIY17515.1 (Glycerophosphoryl diester phosphodiesterase); AIY18966.2 (Ethanolamine ammonia-lyase heavy chain); eutC (Ethanolamine ammonia-lyase light chain); AIY19350.2 (Glycerophosphoryl diester phosphodiesterase) -> Glycerophosphodiester phosphodiesterase domain, and Ethanolamine ammonia-lyase complex
AIY19941.2 (3-ketosteroid-9-alpha-hydroxylase, subunit B); AIY17611.1 (3-ketosteroid-9-alpha-hydroxylase, subunit A); AIY18198.2 (3-ketosteroid-9-alpha-hydroxylase); AIY19521.1 (3-ketosteroid-9-alpha-hydroxylase, subunit A); AIY19522.2 (3-ketosteroid-9-alpha-hydroxylase, subunit B) -> 3-ketosteroid-9-alpha-monooxygenase, oxygenase component-like, C-terminal domain, and Flavoprotein pyridine nucleotide cytochrome reductase
AIY16488.1 (Chromosome segregation ATPase); AIY19797.2 (Universal stress protein UspA-related nucleotide-binding proteins); pepPI (Xaa-Pro aminopeptidase); AIY16790.2 (Putative integral membrane protein); AIY19798.2 (Putative ATP-binding protein); AJR18483.1 (5'-nucleotidase) -> Mixed, incl. Dynamin family, and Cadherin-like superfamily
AJR18243.1 (Hypothetical protein); AJR18245.1 (Hypothetical protein); AJR18507.1 (Hypothetical protein); AJR18062.1 (Transcriptional regulator); AIY15931.1 (Hypothetical protein); AJR18129.1 (Putative methyltransferase); AIY16230.1 (GCN5-related N-acetyltransferase); AIY16231.1 (Putrescine importer); AIY16232.1 (Hypothetical protein); AJR18242.1 (Amino acid permease-associated region); AIY16771.1 (Aspartyl-tRNA(Asn) amidotransferase subunit A, Glutamyl-tRNA(Gln) amid); pucR (Putative regulatory protein); AJR18244.1 (Peptidase S45, penicillin amidase); AIY16773.2 (Hypothetical protein); AIY16774.1 (Putative DNA-binding protein); AIY17868.1 (Hypothetical protein); AIY17869.1 (Putative oxidoreductase); AJR18489.1 (Lysophospholipase); AJR18490.1 (Hypothetical protein); AIY17870.1 (Transcriptional regulator, AsnC family); AJR18497.1 (Transcriptional regulator, TetR family); AIY19974.1 (Regulatory protein); AIY19975.2 (Cytosine/purine/uracil/thiamine/allantoin permease family protein); AIY17934.1 (OsmC family protein); AIY19979.2 (Transcriptional regulator, AsnC family); AIY17944.2 (Hypothetical protein); yhjB (Na+/solute symporter); AIY17945.1 (Aspartyl-tRNA(Asn) amidotransferase subunit A, Glutamyl-tRNA(Gln) amid); AJR18805.1 (Aminopeptidase YpdF (MP-, MA-, MS-, AP-, NP- specific)); AIY19287.1 (Hypothetical protein); AJR18806.1 (Transcriptional regulator, TetR family); AJR18807.1 (Amino acid permease family protein); AIY19288.2 (Acetyltransferase, GNAT family); AJR18847.1 (Hypothetical protein); AIY19469.1 (Hypothetical protein); AIY19471.1 (Urea carboxylase-related amino acid permease); AIY19472.2 (Transcriptional regulator, TetR family) -> Mostly uncharacterized, incl. Amino acid permease, and AsnC-type helix-turn-helix domain
AJR18243.1 (Hypothetical protein); AJR18245.1 (Hypothetical protein); AJR18062.1 (Transcriptional regulator); AIY15931.1 (Hypothetical protein); AJR18129.1 (Putative methyltransferase); AIY16230.1 (GCN5-related N-acetyltransferase); AIY16231.1 (Putrescine importer); AIY16232.1 (Hypothetical protein); AJR18242.1 (Amino acid permease-associated region); AIY16771.1 (Aspartyl-tRNA(Asn) amidotransferase subunit A, Glutamyl-tRNA(Gln) amid); pucR (Putative regulatory protein); AJR18244.1 (Peptidase S45, penicillin amidase); AIY16773.2 (Hypothetical protein); AIY16774.1 (Putative DNA-binding protein); AJR18497.1 (Transcriptional regulator, TetR family); AIY19974.1 (Regulatory protein); AIY19975.2 (Cytosine/purine/uracil/thiamine/allantoin permease family protein); AIY17934.1 (OsmC family protein); AJR18805.1 (Aminopeptidase YpdF (MP-, MA-, MS-, AP-, NP- specific)); AIY19287.1 (Hypothetical protein); AJR18806.1 (Transcriptional regulator, TetR family); AJR18807.1 (Amino acid permease family protein); AIY19288.2 (Acetyltransferase, GNAT family); AJR18847.1 (Hypothetical protein); AIY19469.1 (Hypothetical protein); AIY19471.1 (Urea carboxylase-related amino acid permease); AIY19472.2 (Transcriptional regulator, TetR family) -> Mixed, incl. Amino acid permease, and Purine catabolism PurC-like domain
AJR18062.1 (Transcriptional regulator); AIY15931.1 (Hypothetical protein); AJR18497.1 (Transcriptional regulator, TetR family); AIY19974.1 (Regulatory protein); AIY19975.2 (Cytosine/purine/uracil/thiamine/allantoin permease family protein); AIY17934.1 (OsmC family protein); AJR18805.1 (Aminopeptidase YpdF (MP-, MA-, MS-, AP-, NP- specific)); AIY19287.1 (Hypothetical protein); AJR18806.1 (Transcriptional regulator, TetR family); AJR18807.1 (Amino acid permease family protein); AIY19288.2 (Acetyltransferase, GNAT family); AJR18847.1 (Hypothetical protein); AIY19469.1 (Hypothetical protein); AIY19471.1 (Urea carboxylase-related amino acid permease); AIY19472.2 (Transcriptional regulator, TetR family) -> Mixed, incl. Amino acid permease, and Alkaloid catabolic process
AJR18805.1 (Aminopeptidase YpdF (MP-, MA-, MS-, AP-, NP- specific)); AIY19287.1 (Hypothetical protein); AJR18806.1 (Transcriptional regulator, TetR family); AJR18807.1 (Amino acid permease family protein); AIY19288.2 (Acetyltransferase, GNAT family) -> Mixed, incl. Alkaloid catabolic process, and Peptidase M24
AJR18062.1 (Transcriptional regulator); AIY15931.1 (Hypothetical protein); AJR18497.1 (Transcriptional regulator, TetR family); AIY19974.1 (Regulatory protein); AIY19975.2 (Cytosine/purine/uracil/thiamine/allantoin permease family protein); AIY17934.1 (OsmC family protein) -> Mixed, incl. Purine-cytosine permease Fcy2/21/22, and Purine catabolism PurC-like domain
AJR18243.1 (Hypothetical protein); AJR18245.1 (Hypothetical protein); AJR18242.1 (Amino acid permease-associated region); AIY16771.1 (Aspartyl-tRNA(Asn) amidotransferase subunit A, Glutamyl-tRNA(Gln) amid); pucR (Putative regulatory protein); AJR18244.1 (Peptidase S45, penicillin amidase); AIY16773.2 (Hypothetical protein); AIY16774.1 (Putative DNA-binding protein) -> Mixed, incl. WYL domain, and Amino acid permease/ SLC12A domain
AJR18507.1 (Hypothetical protein); AIY17870.1 (Transcriptional regulator, AsnC family); AIY19979.2 (Transcriptional regulator, AsnC family); AIY17944.2 (Hypothetical protein); yhjB (Na+/solute symporter); AIY17945.1 (Aspartyl-tRNA(Asn) amidotransferase subunit A, Glutamyl-tRNA(Gln) amid) -> Mixed, incl. AsnC-type helix-turn-helix domain, and Cellular amide catabolic process
AJR17961.1 (Hypothetical protein); AIY15582.1 (Superfamily II DNA and RNA helicase); AIY15583.1 (Hypothetical protein); AIY15584.1 (Putative DNA helicase); AIY15585.1 (Hypothetical protein); AIY15751.1 (Transcriptional regulator, AraC family); AIY15753.1 (Transglutaminase-like enzymes, putative cysteine protease); AJR18056.1 (Aspartyl-tRNA(Asn) amidotransferase subunit A, Glutamyl-tRNA(Gln) amid); AIY16193.1 (Putative amidase); AIY16905.1 (Hypothetical protein); AIY18294.1 (Putative amidase); AIY18379.1 (Substrate-specific component CbrT of predicted cobalamin ECF transport); cbiO (Duplicated ATPase component CbrU of energizing module of predicted cob); AIY20045.2 (Transmembrane component CbrV of energizing module of predicted cobalam); AJR18611.1 (Hypothetical protein); AIY18381.1 (Muc19 precursor); AIY18382.1 (Hypothetical protein); gatB (Aspartyl-tRNA(Asn) amidotransferase subunit B, Glutamyl-tRNA(Gln) amid); gatA_2 (Aspartyl-tRNA(Asn) amidotransferase subunit A, Glutamyl-tRNA(Gln) amid); gatC (Aspartyl-tRNA(Asn) amidotransferase subunit C, Glutamyl-tRNA(Gln) amid); AJR18612.1 (Hypothetical protein); AIY19123.2 (Aldoxime dehydratase); AIY20161.2 (Hypothetical protein); AIY19124.1 (Putative cobalt transporter CbtA); AIY19125.1 (Hypothetical protein); AIY19126.1 (Putative transmembrane nitrile hydratase); nthA (Cobalt-containing nitrile hydratase subunit alpha); AIY19128.1 (Cobalt-containing nitrile hydratase subunit beta); AIY20162.2 (Amidase clustered with urea ABC transporter and nitrile hydratase func); AJR18763.1 (Transcriptional regulator, AraC family); AIY19143.1 (ABC transporter, permease protein); AIY19144.1 (3-hydroxybutyryl-CoA dehydratase); AIY19145.2 (ABC-type Fe3+-hydroxamate transport system, periplasmic component) -> Mixed, incl. Amidase, and Nitrile hydratase activity
AJR17961.1 (Hypothetical protein); AIY15582.1 (Superfamily II DNA and RNA helicase); AIY15583.1 (Hypothetical protein); AIY15584.1 (Putative DNA helicase); AIY15585.1 (Hypothetical protein); AJR18056.1 (Aspartyl-tRNA(Asn) amidotransferase subunit A, Glutamyl-tRNA(Gln) amid); AIY16193.1 (Putative amidase); AIY18294.1 (Putative amidase); AIY18379.1 (Substrate-specific component CbrT of predicted cobalamin ECF transport); cbiO (Duplicated ATPase component CbrU of energizing module of predicted cob); AIY20045.2 (Transmembrane component CbrV of energizing module of predicted cobalam); AJR18611.1 (Hypothetical protein); AIY18381.1 (Muc19 precursor); AIY18382.1 (Hypothetical protein); gatB (Aspartyl-tRNA(Asn) amidotransferase subunit B, Glutamyl-tRNA(Gln) amid); gatA_2 (Aspartyl-tRNA(Asn) amidotransferase subunit A, Glutamyl-tRNA(Gln) amid); gatC (Aspartyl-tRNA(Asn) amidotransferase subunit C, Glutamyl-tRNA(Gln) amid); AJR18612.1 (Hypothetical protein); AIY19143.1 (ABC transporter, permease protein); AIY19144.1 (3-hydroxybutyryl-CoA dehydratase); AIY19145.2 (ABC-type Fe3+-hydroxamate transport system, periplasmic component) -> Mixed, incl. Amidase, and asparaginyl-tRNA synthase (glutamine-hydrolyzing) activity
AJR18056.1 (Aspartyl-tRNA(Asn) amidotransferase subunit A, Glutamyl-tRNA(Gln) amid); AIY16193.1 (Putative amidase); AIY18294.1 (Putative amidase); AIY18379.1 (Substrate-specific component CbrT of predicted cobalamin ECF transport); cbiO (Duplicated ATPase component CbrU of energizing module of predicted cob); AIY20045.2 (Transmembrane component CbrV of energizing module of predicted cobalam); AJR18611.1 (Hypothetical protein); AIY18381.1 (Muc19 precursor); AIY18382.1 (Hypothetical protein); gatB (Aspartyl-tRNA(Asn) amidotransferase subunit B, Glutamyl-tRNA(Gln) amid); gatA_2 (Aspartyl-tRNA(Asn) amidotransferase subunit A, Glutamyl-tRNA(Gln) amid); gatC (Aspartyl-tRNA(Asn) amidotransferase subunit C, Glutamyl-tRNA(Gln) amid); AJR18612.1 (Hypothetical protein) -> Mixed, incl. Amidase, and asparaginyl-tRNA synthase (glutamine-hydrolyzing) activity
AJR18056.1 (Aspartyl-tRNA(Asn) amidotransferase subunit A, Glutamyl-tRNA(Gln) amid); AIY16193.1 (Putative amidase); AIY18294.1 (Putative amidase); gatB (Aspartyl-tRNA(Asn) amidotransferase subunit B, Glutamyl-tRNA(Gln) amid); gatA_2 (Aspartyl-tRNA(Asn) amidotransferase subunit A, Glutamyl-tRNA(Gln) amid); gatC (Aspartyl-tRNA(Asn) amidotransferase subunit C, Glutamyl-tRNA(Gln) amid) -> glutaminyl-tRNA synthase (glutamine-hydrolyzing) activity, and Amidase
AIY18379.1 (Substrate-specific component CbrT of predicted cobalamin ECF transport); cbiO (Duplicated ATPase component CbrU of energizing module of predicted cob); AIY20045.2 (Transmembrane component CbrV of energizing module of predicted cobalam); AJR18611.1 (Hypothetical protein); AIY18381.1 (Muc19 precursor) -> Mixed, incl. Cobalt transport protein, and ABC transporter, CbiO/EcfA subunit
AIY19945.2 (Flavin reductase); AIY19946.2 (2,3-dihydroxybiphenyl 1,2-dioxygenase); AIY17662.1 (Oxidoreductase); AIY19524.1 (Flavin oxidoreductase); AIY19525.1 (2,3-dihydroxybiphenyl 1,2-dioxygenase); AIY19526.1 (Hydroxylase) -> Acyl-CoA dehydrogenase, C-terminal domain, and Flavin reductase like domain
AJR17961.1 (Hypothetical protein); AIY15582.1 (Superfamily II DNA and RNA helicase); AIY15583.1 (Hypothetical protein); AIY15584.1 (Putative DNA helicase); AIY15585.1 (Hypothetical protein) -> MrfA-like Zn-binding domain, and DNA geometric change
AIY15751.1 (Transcriptional regulator, AraC family); AIY15753.1 (Transglutaminase-like enzymes, putative cysteine protease); AIY16905.1 (Hypothetical protein); AIY19123.2 (Aldoxime dehydratase); AIY20161.2 (Hypothetical protein); AIY19124.1 (Putative cobalt transporter CbtA); AIY19125.1 (Hypothetical protein); AIY19126.1 (Putative transmembrane nitrile hydratase); nthA (Cobalt-containing nitrile hydratase subunit alpha); AIY19128.1 (Cobalt-containing nitrile hydratase subunit beta); AIY20162.2 (Amidase clustered with urea ABC transporter and nitrile hydratase func); AJR18763.1 (Transcriptional regulator, AraC family) -> Mixed, incl. Nitrile hydratase activity, and AraC-binding-like domain
AIY20161.2 (Hypothetical protein); AIY19124.1 (Putative cobalt transporter CbtA); AIY19125.1 (Hypothetical protein); AIY19126.1 (Putative transmembrane nitrile hydratase); nthA (Cobalt-containing nitrile hydratase subunit alpha); AIY19128.1 (Cobalt-containing nitrile hydratase subunit beta); AIY20162.2 (Amidase clustered with urea ABC transporter and nitrile hydratase func) -> Mixed, incl. Nitrile hydratase activity, and Nitrile hydratase beta subunit
AJR18484.1 (Hypothetical protein); AIY19620.2 (NLP/P60 protein); AIY15981.2 (Hypothetical protein); AIY19701.2 (ErfK/YbiS/YcfS/YnhG family protein); AIY16388.2 (Hypothetical protein); AIY16537.1 (Hypothetical protein); AJR18195.1 (Putative RNA polymerase ECF-subfamily sigma factor); AJR18196.1 (Putative membrane protein related to de Novo purine biosynthesis); AIY17152.1 (Hypothetical protein); AIY19880.2 (Membrane protein, putative); AJR18362.1 (GCN5-related N-acetyltransferase); AIY17279.1 (Hypothetical protein); AIY17280.1 (Putative conserved alanine rich transmembrane protein); AJR18372.1 (Hypothetical protein); AIY17282.2 (Hypothetical protein); AIY17283.1 (Hypothetical protein); AIY19884.2 (Putative conserved integral membrane alanine and leucine rich protein); AIY17307.1 (Transcriptional regulator, TetR family); AIY17436.1 (Hypothetical protein); AIY17601.1 (TPR repeat); AIY17837.1 (Hypothetical protein); AIY19963.2 (Cell division protein FtsK); AJR18485.1 (Neutral protease); AIY17838.1 (Hypothetical protein); AIY18119.2 (Coagulation factor 5/8 type-like); AIY18233.1 (Hypothetical protein); AIY18235.1 (Carbon starvation protein A); AIY18236.1 (Hypothetical protein); AIY18237.1 (Hypothetical protein); AIY18342.1 (Cytidine/deoxycytidylate deaminase/NUDIX/methyltransferase domains pro); AIY18446.1 (Hypothetical protein); AIY20101.2 (Hypothetical protein); AIY18774.1 (Hypothetical protein); AIY18775.1 (Butyryl-CoA dehydrogenase); AIY20107.2 (Putative integral membrane protein); yjfH (23S rRNA (guanosine-2'-O-) -methyltransferase rlmB); cysS (Cysteinyl-tRNA synthetase); AJR18703.1 (Serine acetyltransferase); AJR18712.1 (Hypothetical protein); AIY18918.1 (Hypothetical protein); AIY20137.2 (Hydroxyacylglutathione hydrolase); AJR18727.1 (Hypothetical protein); AIY19000.1 (GCN5 family acetyltransferase); AIY19330.1 (Cys-tRNA(Pro) deacylase YbaK); aat (Leucyl/phenylalanyl-tRNA--protein transferase); AIY19377.1 (2,4-dihydroxyhept-2-ene-1,7-dioic acid aldolase); AIY19414.1 (Hypothetical protein); AIY19415.1 (Hypothetical protein); AJR18868.1 (Hypothetical protein); AIY19586.1 (tRNA-dependent lipid II--amino acid ligase); AIY19587.1 (Hypothetical protein); AJR18872.1 (Secreted protein); AIY19594.1 (Hypothetical protein); AIY20230.2 (tRNA nucleotidyltransferase); AIY19595.1 (Putative membrane protein); AIY20231.2 (Putative peptidoglycan lipid II flippase MurJ); AJR18873.1 (Putative serine/threonine protein kinase); AJR18874.1 (RNA polymerase sigma-70 factor); AIY19596.1 (Hypothetical protein) -> Mostly uncharacterized, incl. Acyl-CoA N-acyltransferase, and Endonuclease/exonuclease/phosphatase
